Adenosylcobalamin biosynthesis in Paracoccus seriniphilus

Class: Cofactor biosynthesis. Proteins placed by automatic annotation (unreviewed entries).

Sub-pathway: cob(II)yrinate a,c-diamide from precorrin-2 (aerobic route)
Step 9 of 10: hydrogenobyrinic acid a,c-diamide synthase (glutamine-hydrolyzing) (EC 6.3.5.9). Genes: cobB (SAMN05444959_101108, A0A239PL68)
  hydrogenobyrinate + 2 L-glutamine + 2 ATP + 2 H2O = hydrogenobyrinate a,c-diamide + 2 L-glutamate + 2 ADP + 2 phosphate + 2 H(+) [RHEA:12544]

Sub-pathway: adenosylcobalamin from cob(II)yrinate a,c-diamide
Step 2 of 7: corrinoid adenosyltransferase (EC 2.5.1.17). Genes: SAMN05444959_11981 (A0A239Q2K0)
  2 cob(II)yrinate a,c diamide + reduced [electron-transfer flavoprotein] + 2 ATP = 2 adenosylcob(III)yrinate a,c-diamide + 2 triphosphate + oxidized [electron-transfer flavoprotein] + 3 H(+) [RHEA:11528]
  2 cob(II)alamin + reduced [electron-transfer flavoprotein] + 2 ATP = 2 adenosylcob(III)alamin + 2 triphosphate + oxidized [electron-transfer flavoprotein] + 3 H(+) [RHEA:28671]
Step 2 of 7: corrinoid adenosyltransferase (EC 2.5.1.17). Genes: SAMN05444959_101121 (A0A239PMG7)
  2 cob(II)alamin + reduced [electron-transfer flavoprotein] + 2 ATP = 2 adenosylcob(III)alamin + 2 triphosphate + oxidized [electron-transfer flavoprotein] + 3 H(+) [RHEA:28671]
  2 cob(II)yrinate a,c diamide + reduced [electron-transfer flavoprotein] + 2 ATP = 2 adenosylcob(III)yrinate a,c-diamide + 2 triphosphate + oxidized [electron-transfer flavoprotein] + 3 H(+) [RHEA:11528]
Step 5 of 7: adenosylcobinamide-phosphate guanylyltransferase (EC 2.7.7.62); adenosylcobinamide kinase (EC 2.7.1.156). Genes: SAMN05444959_102121 (A0A239PNV5)
  adenosylcob(III)inamide phosphate + GTP + H(+) = adenosylcob(III)inamide-GDP + diphosphate [RHEA:22712]
  adenosylcob(III)inamide + GTP = adenosylcob(III)inamide phosphate + GDP + H(+) [RHEA:15765]
  adenosylcob(III)inamide + ATP = adenosylcob(III)inamide phosphate + ADP + H(+) [RHEA:15769]
Step 7 of 7: adenosylcobinamide-GDP ribazoletransferase (EC 2.7.8.26). Genes: cobS (SAMN05444959_102119, A0A239PN66)
  alpha-ribazole + adenosylcob(III)inamide-GDP = adenosylcob(III)alamin + GMP + H(+) [RHEA:16049]
  alpha-ribazole 5'-phosphate + adenosylcob(III)inamide-GDP = adenosylcob(III)alamin 5'-phosphate + GMP + H(+) [RHEA:23560]

Not placed at a step:
Member: threonine-phosphate decarboxylase (EC 4.1.1.81). Genes: SAMN05444959_11927 (A0A239Q1S4)
  O-phospho-L-threonine + H(+) = (R)-1-aminopropan-2-yl phosphate + CO2 [RHEA:11492]
Other members. Genes: SAMN05444959_101109 (A0A239PL59), SAMN05444959_101115 (A0A239PL80), SAMN05444959_101113 (A0A239PL90), SAMN05444959_101114 (A0A239PLR1), SAMN05444959_101112 (A0A239PLX1), cobQ (SAMN05444959_101419, A0A239PM49), SAMN05444959_101111 (A0A239PN28), cobD (SAMN05444959_1087, A0A239PWL8)
